Organism: Brasilonema sennae CENA114, genome GCF_006968745.1 (Cyanobacteriota); 11 of 11 orthologous groups of one pathway present.

- MurA, UDP-N-acetylglucosamine enolpyruvyl transferase (COG0766; EC 2.5.1.7): DP114_RS19040 (WP_171976863.1, 464 aa)
  phosphoenolpyruvate + UDP-N-acetyl-alpha-D-glucosamine = UDP-N-acetyl-3-O-(1-carboxyvinyl)-alpha-D-glucosamine + phosphate
- MurB, UDP-N-acetylmuramate dehydrogenase (COG0812; 1.3.1.98): DP114_RS30185 (WP_169268639.1, 332 aa)
  UDP-N-acetyl-alpha-D-muramate + NADP(+) = UDP-N-acetyl-3-O-(1-carboxyvinyl)-alpha-D-glucosamine + NADPH + H(+)
- MurC, UDP-N-acetylmuramate-alanine ligase (COG0773; EC 6.3.2.8): DP114_RS30180 (WP_169268638.1, 487 aa)
  UDP-N-acetyl-alpha-D-muramate + L-alanine + ATP = UDP-N-acetyl-alpha-D-muramoyl-L-alanine + ADP + phosphate + H(+)
- MurD, UDP-N-acetylmuramoylalanine-D-glutamate ligase (COG0771; EC 6.3.2.9): DP114_RS05820 (WP_171978123.1, 472 aa)
  UDP-N-acetyl-alpha-D-muramoyl-L-alanine + D-glutamate + ATP = UDP-N-acetyl-alpha-D-muramoyl-L-alanyl-D-glutamate + ADP + phosphate + H(+)
- MurE, UDP-N-acetylmuramyl tripeptide synthase (COG0769; EC 6.3.2.13): DP114_RS12185 (WP_171976192.1, 899 aa), DP114_RS15440 (WP_169268888.1, 445 aa), DP114_RS25230 (WP_171977420.1, 497 aa)
  UDP-N-acetyl-alpha-D-muramoyl-L-alanyl-D-glutamate + meso-2,6-diaminopimelate + ATP = UDP-N-acetyl-alpha-D-muramoyl-L-alanyl-gamma-D-glutamyl-meso-2,6-diaminopimelate + ADP + phosphate + H(+)
- MurF, UDP-N-acetylmuramyl pentapeptide synthase (COG0770; EC 6.3.2.10): DP114_RS23535 (WP_171977268.1, 454 aa)
  UDP-N-acetyl-alpha-D-muramoyl-L-alanyl-gamma-D-glutamyl-L-lysine + D-alanyl-D-alanine + ATP = UDP-N-acetyl-alpha-D-muramoyl-L-alanyl-gamma-D-glutamyl-L-lysyl-D-alanyl-D-alanine + ADP + phosphate + H(+)
- Rfe, UDP-N-acetylmuramyl pentapeptide phosphotransferase/UDP-N-acetylglucosamine-1-phosphate transferase (COG0472; EC 2.7.8.13): DP114_RS07515 (WP_169268606.1, 366 aa), DP114_RS27350 (WP_171977623.1, 359 aa)
  UDP-N-acetyl-alpha-D-muramoyl-L-alanyl-gamma-D-glutamyl-L-lysyl-D-alanyl-D-alanine + di-trans,octa-cis-undecaprenyl phosphate = Mur2Ac(oyl-L-Ala-gamma-D-Glu-L-Lys-D-Ala-D-Ala)-di-trans,octa-cis-undecaprenyl diphosphate + UMP
- MurG, UDP-N-acetylglucosamine:LPS N-acetylglucosamine transferase (COG0707; EC 2.4.1.227): DP114_RS20810 (WP_171977025.1, 357 aa)
  Mur2Ac(oyl-L-Ala-gamma-D-Glu-L-Lys-D-Ala-D-Ala)-di-trans,octa-cis-undecaprenyl diphosphate + UDP-N-acetyl-alpha-D-glucosamine = beta-D-GlcNAc-(1->4)-Mur2Ac(oyl-L-Ala-gamma-D-Glu-L-Lys-D-Ala-D-Ala)-di-trans,octa-cis-undecaprenyl diphosphate + UDP + H(+)
- MurI, Glutamate racemase (COG0796; EC 5.1.1.3): DP114_RS08225 (WP_171975869.1, 286 aa)
  L-glutamate = D-glutamate
- DdlA, D-alanine-D-alanine ligase (COG1181; EC 6.3.2.4): DP114_RS01970 (WP_171975311.1, 350 aa), DP114_RS12185 (WP_171976192.1, 899 aa), DP114_RS14435 (WP_169267271.1, 636 aa), DP114_RS25250 (WP_171977422.1, 370 aa)
  2 D-alanine + ATP = D-alanyl-D-alanine + ADP + phosphate + H(+)
- Alr, Alanine racemase (COG0787; EC 5.1.1.1): DP114_RS04175 (WP_171975517.1, 395 aa)
  L-alanine = D-alanine

Pathway or system: Mureine biosynthesis.
